Nitrogen metabolism in Photorhabdus luminescens H1 H1 C1
Subsystem of AGORA2 Photorhabdus luminescens H1 H1 C1, a genome-scale metabolic model of Photorhabdus luminescens H1 H1 C1, version 2.01. It holds 5 reactions and 2 genes.
Reactions are grouped by the subsystem they have in other AGORA2 strains.

- Cyanate + H2O -> Carbamate in the cytoplasm. carbamate hydro-lyase (EC 4.2.1.104), encoded by C6H66_RS02895. MetaNetX MNXR17227.
- Carbamate + 2 H+ <-> CO2 + Ammonium in the cytoplasm. carbamate hydro-lyase (EC 4.2.1.104), encoded by C6H66_RS02895. MetaNetX MNXR81877.
- Cyanate + H+ + Bicarbonate <-> Carbamate + CO2 in the cytoplasm. Cyanate C-N-lyase, encoded by C6H66_RS02895.
- NADH + 2 Nitric oxide + 2 O2 -> H+ + NAD+ + 2 Nitrate in the cytoplasm. nitric oxide dioxygenase (EC 1.14.12.17), encoded by C6H66_RS22585. MetaNetX MNXR3849.
- NADPH + 2 Nitric oxide + 2 O2 -> H+ + NADP+ + 2 Nitrate in the cytoplasm. nitric oxide dioxygenase (EC 1.14.12.17), encoded by C6H66_RS22585. MetaNetX MNXR3850.

Genes: C6H66_RS02895, C6H66_RS22585